(R)-pantothenate biosynthesis in Burkholderia pseudomallei K96243

Class: Cofactor biosynthesis. Proteins placed by automatic annotation (unreviewed entries).

Sub-pathway: (R)-pantoate from 3-methyl-2-oxobutanoate
Step 2 of 2: 2-dehydropantoate 2-reductase (EC 1.1.1.169). Genes: BPSL1399 (Q63V45), BPSL0885 (Q63WK6), BPSL0844 (Q63WP8)
  (R)-pantoate + NADP(+) = 2-dehydropantoate + NADPH + H(+) [RHEA:16233]
